Organism: Capnocytophaga canimorsus Cc5. Proteins placed by automatic annotation (unreviewed entries).

Sub-pathway: 2-amino-4-hydroxy-6-hydroxymethyl-7,8-dihydropteridine diphosphate from 7,8-dihydroneopterin triphosphate
Step 3 of 4: dihydroneopterin aldolase (EC 4.1.2.25). Genes: Ccan_00900 (F9YPW7)
  7,8-dihydroneopterin = 6-hydroxymethyl-7,8-dihydropterin + glycolaldehyde [RHEA:10540]

Sub-pathway: 5,6,7,8-tetrahydrofolate from 7,8-dihydrofolate
Step 1 of 1: dihydrofolate reductase (EC 1.5.1.3). Genes: Ccan_01170 (F9YPZ4)
  (6S)-5,6,7,8-tetrahydrofolate + NADP(+) = 7,8-dihydrofolate + NADPH + H(+) [RHEA:15009]

Not placed at a step:
Other members. Genes: Ccan_04750 (F9YS44)

Pathway: tetrahydrofolate biosynthesis (cofactor biosynthesis) in Capnocytophaga canimorsus Cc5.
